Organism: Mus musculus (translated from human by orthology)

Regulation collected from pathway and interaction resources:
E2f4 (Transcription factor E2F4) regulates transcription of [this gene product] [HTRIdb; PMID 17531812]
Transcription factors without a cited paper, each regulates transcription of [this gene product]: Stat1 [HOCOMOCO, KEGG, PAZAR, DoRothEA confidence A]

Target: Znf112
Identifier: Q0VAW7
Protein name: Zinc finger protein 112